A KEGG organism pathway
Organism: Arachidicoccus ginsenosidimutans (Prokaryotes > Bacteria > Bacteroidota > Arachidicoccus)
The steps and any description are KEGG's general ones. This genome's genes are matched to them by orthology.

Reactions:
- L-Glutamate <=> Ammonia + 2-Oxoglutarate. L-Glutamate + NAD+ + H2O <=> 2-Oxoglutarate + Ammonia + NADH + H+ (R00243, EC 1.4.1.3). Catalysed by glutamate dehydrogenase (NAD(P)+): A9P82_00460.
- L-Glutamate <=> Ammonia + 2-Oxoglutarate. L-Glutamate + NADP+ + H2O <=> 2-Oxoglutarate + Ammonia + NADPH + H+ (R00248, EC 1.4.1.13, 1.4.1.3). Catalysed by glutamate dehydrogenase (NAD(P)+): A9P82_00460; glutamate synthase (NADPH) large chain: A9P82_03905; glutamate synthase (NADPH) small chain: gltD (A9P82_03895).
- L-Glutamine + 2-Oxoglutarate => L-Glutamate. 2 L-Glutamate + NADP+ <=> L-Glutamine + 2-Oxoglutarate + NADPH + H+ (R00114, EC 1.4.1.13). Catalysed by glutamate synthase (NADPH) large chain: A9P82_03905; glutamate synthase (NADPH) small chain: gltD.
- L-Glutamate => L-Glutamine. ATP + L-Glutamate + Ammonia <=> ADP + Orthophosphate + L-Glutamine (R00253, EC 6.3.1.2). Catalysed by glutamine synthetase: A9P82_12235.
- L-Glutamine => Ammonia + L-Glutamate. L-Glutamine + H2O <=> L-Glutamate + Ammonia (R00256, EC 3.5.1.2, 6.3.5.5). Catalysed by carbamoyl-phosphate synthase small subunit: A9P82_05420; phosphoribosylformylglycinamidine synthase subunit PurQ / glutaminase: A9P82_06235.
- L-Glutamine => Carbamoyl phosphate. 2 ATP + L-Glutamine + HCO3- + H2O <=> 2 ADP + Orthophosphate + L-Glutamate + Carbamoyl phosphate (R00575, EC 6.3.5.5). Catalysed by carbamoyl-phosphate synthase small subunit: A9P82_05420.
- L-Glutamine => D-Glucosamine 6-phosphate. L-Glutamine + D-Fructose 6-phosphate <=> L-Glutamate + D-Glucosamine 6-phosphate (R00768, EC 2.6.1.16). Catalysed by glutamine---fructose-6-phosphate transaminase (isomerizing): A9P82_04820.
- L-Glutamine => 5-Phosphoribosylamine. 5-Phosphoribosylamine + Diphosphate + L-Glutamate <=> L-Glutamine + 5-Phospho-alpha-D-ribose 1-diphosphate + H2O (R01072, EC 2.4.2.14). Catalysed by amidophosphoribosyltransferase: A9P82_09165.
- (S)-1-Pyrroline-5-carboxylate <=> L-Glutamate. (S)-1-Pyrroline-5-carboxylate + NAD+ + 2 H2O <=> L-Glutamate + NADH + H+ (R00707, EC 1.2.1.88). Catalysed by 1-pyrroline-5-carboxylate dehydrogenase: A9P82_01395.
- (S)-1-Pyrroline-5-carboxylate <=> L-Glutamate. (S)-1-Pyrroline-5-carboxylate + NADP+ + 2 H2O <=> L-Glutamate + NADPH + H+ (R00708, EC 1.2.1.88). Catalysed by 1-pyrroline-5-carboxylate dehydrogenase: A9P82_01395.
- Pyruvate => L-Alanine. L-Alanine + NAD+ + H2O <=> Pyruvate + Ammonia + NADH + H+ (R00396, EC 1.4.1.1). Catalysed by alanine dehydrogenase: A9P82_11825.
- L-Aspartate <=> Oxaloacetate. L-Aspartate + 2-Oxoglutarate <=> Oxaloacetate + L-Glutamate (R00355, EC 2.6.1.1). Catalysed by aspartate aminotransferase: A9P82_04465, A9P82_12615.
- L-Asparagine => L-Aspartate. L-Asparagine + H2O <=> L-Aspartate + Ammonia (R00485, EC 3.5.1.1). Catalysed by L-asparaginase: A9P82_15205.
- L-Aspartate => N6-(1,2-Dicarboxyethyl)-AMP. GTP + IMP + L-Aspartate <=> GDP + Orthophosphate + N6-(1,2-Dicarboxyethyl)-AMP (R01135, EC 6.3.4.4). Catalysed by adenylosuccinate synthase: A9P82_11540.
- N6-(1,2-Dicarboxyethyl)-AMP => Fumarate. N6-(1,2-Dicarboxyethyl)-AMP <=> Fumarate + AMP (R01083, EC 4.3.2.2). Catalysed by adenylosuccinate lyase: A9P82_01345.
- L-Aspartate => N-Carbamoyl-L-aspartate. Carbamoyl phosphate + L-Aspartate <=> Orthophosphate + N-Carbamoyl-L-aspartate (R01397, EC 2.1.3.2). Catalysed by aspartate carbamoyltransferase catalytic subunit: A9P82_03930.
- L-Aspartate => N-(L-Arginino)succinate. ATP + L-Citrulline + L-Aspartate <=> AMP + Diphosphate + N-(L-Arginino)succinate (R01954, EC 6.3.4.5). Catalysed by argininosuccinate synthase: A9P82_07445.
- N-(L-Arginino)succinate => Fumarate. N-(L-Arginino)succinate <=> Fumarate + L-Arginine (R01086, EC 4.3.2.1). Catalysed by argininosuccinate lyase: A9P82_04805.

Compounds on the reference map, across all species:
Ammonia; Pyruvate; L-Glutamate; 2-Oxoglutarate; Oxaloacetate; L-Alanine; Succinate; L-Aspartate; L-Glutamine; Fumarate; L-Asparagine; Citrate; Carbamoyl phosphate; Succinate semialdehyde; 4-Aminobutanoate; D-Glucosamine 6-phosphate; D-Aspartate; N-Carbamoyl-L-aspartate; 2-Oxoglutaramate; N-Acetyl-L-aspartate; 2-Oxosuccinamate; 5-Phosphoribosylamine; N-(L-Arginino)succinate; N6-(1,2-Dicarboxyethyl)-AMP; (S)-1-Pyrroline-5-carboxylate; N-Acetylaspartylglutamate; beta-Citryl-L-glutamate; N-Acetylaspartylglutamylglutamate

This pathway is Alanine, aspartate and glutamate metabolism - Arachidicoccus ginsenosidimutans.
KEGG pathway arb00250
Class: Metabolism > Amino acid metabolism

Related pathways:
- Glycolysis / Gluconeogenesis; Citrate cycle (TCA cycle); Arginine biosynthesis; Purine metabolism; Pyrimidine metabolism; Glycine, serine and threonine metabolism; Monobactam biosynthesis; Lysine biosynthesis; Arginine and proline metabolism; Histidine metabolism; beta-Alanine metabolism; Cyanoamino acid metabolism; D-Amino acid metabolism; Glutathione metabolism; Amino sugar and nucleotide sugar metabolism; Pyruvate metabolism; Glyoxylate and dicarboxylate metabolism; Butanoate metabolism; C5-Branched dibasic acid metabolism; Nicotinate and nicotinamide metabolism; Pantothenate and CoA biosynthesis; Porphyrin metabolism; Nitrogen metabolism
